MapMan bin: Protein biosynthesis > ribosome biogenesis > small ribosomal subunit (SSU) > SSU proteome > component RPS10
Species: Saccharum spontaneum
Database: MapMan bin assignment (PLAZA 5.0)
Identifier: 17.1.3.1.11
Parent bin: Protein biosynthesis > ribosome biogenesis > small ribosomal subunit (SSU) > SSU proteome

Genes assigned to this bin (7):
Sspon.07G0029580-2C, Sspon.05G0011390-2D, Sspon.07G0029580-1P, Sspon.07G0029580-1B, Sspon.05G0031410-1C, Sspon.05G0011390-1A, Sspon.07G0029580-3D
